One subsystem of EMBL GEMs Hippea maritima DSM 10411, a genome-scale metabolic model of Hippea maritima DSM 10411: 3 reactions and 2 genes.
The model file names no subsystems; reactions are grouped by the subsystem or pathway that their identifiers have in BiGG, VMH, KEGG or MetaCyc, so a group may be only a fragment of its pathway.

1. HSDx, EC 1.1.1.3
   L-Homoserine + Nicotinamide adenine dinucleotide <=> L-Aspartate 4-semialdehyde + H+ + Nicotinamide adenine dinucleotide - reduced  (cytosol)
   Genes: WP_013681872.1

2. L-allo-Threonine Aldolase, EC 4.1.2.5
   L-Allo-threonine => Acetaldehyde + Glycine  (cytosol)

3. Threonine aldolase, EC 4.1.2.5
   L-Threonine => Acetaldehyde + Glycine  (cytosol)
   Genes: WP_013682296.1

Subsystem: Glycine, serine, alanine, and threonine metabolism